L-tyrosine biosynthesis in Tetrapyrgos nigripes

Class: Amino-acid biosynthesis. Proteins placed by automatic annotation (unreviewed entries).

Sub-pathway: (4-hydroxyphenyl)pyruvate from prephenate (NADP(+) route)
Step 1 of 1: prephenate dehydrogenase (NADP(+)) (EC 1.3.1.13). Genes: D9758_010367 (A0A8H5CZC3)
  prephenate + NADP(+) = 3-(4-hydroxyphenyl)pyruvate + CO2 + NADPH [RHEA:21640]
